Protein homeostasis > ubiquitin-proteasome system > 26S proteasome > 20S core particle > alpha-type components > component alpha type-1
Lotus japonicus, MapMan bin assignment (MapMan store resource 543)

Identifier: 19.2.5.1.1.1
Parent bin: Protein homeostasis > ubiquitin-proteasome system > 26S proteasome > 20S core particle > alpha-type components

Genes assigned to this bin (1):
- lotjagi3g1v0323300
